A KEGG organism pathway
Organism: Cupriavidus malaysiensis (Prokaryotes > Bacteria > Betaproteobacteria > Cupriavidus)
Genes are placed on KEGG's reference pathway by orthology. The organism may not use every step.
Only part of this genome's gene assignments is listed here.

[Reactions]
  L-Glutamate => L-Glutamyl 5-phosphate. ATP + L-Glutamate <=> ADP + L-Glutamyl 5-phosphate (R00239, EC 2.7.2.11). Catalysed by glutamate 5-kinase: BKK80_18465.
  L-Glutamyl 5-phosphate => L-Glutamate 5-semialdehyde. L-Glutamate 5-semialdehyde + Orthophosphate + NADP+ <=> L-Glutamyl 5-phosphate + NADPH + H+ (R03313, EC 1.2.1.41). Catalysed by glutamate-5-semialdehyde dehydrogenase: BKK80_18090.

The pathway described above: Carbapenem biosynthesis - Cupriavidus malaysiensis
KEGG pathway cup00332
Class: Metabolism > Biosynthesis of other secondary metabolites
